A KEGG organism pathway
Organism: Granulicella sp. WH15 (Prokaryotes > Bacteria > Acidobacteriota > Granulicella)
Genes are placed on KEGG's reference pathway by orthology. The organism may not use every step.

[Reactions]
  3-Oxopropanoate => Acetyl-CoA. 3-Oxopropanoate + CoA + NAD+ <=> Acetyl-CoA + CO2 + NADH + H+ (R00705, EC 1.2.1.18, 1.2.1.27). Catalysed by malonate-semialdehyde dehydrogenase (acetylating) / methylmalonate-semialdehyde dehydrogenase: FTO74_13185.
  3-Oxopropanoate => Acetyl-CoA. 3-Oxopropanoate + CoA + NADP+ <=> Acetyl-CoA + CO2 + NADPH + H+ (R00706, EC 1.2.1.18). Catalysed by malonate-semialdehyde dehydrogenase (acetylating) / methylmalonate-semialdehyde dehydrogenase: FTO74_13185.
  Propanoyl-CoA => (S)-Methylmalonyl-CoA. ATP + Propanoyl-CoA + HCO3- <=> ADP + Orthophosphate + (S)-Methylmalonyl-CoA (R01859, EC 6.4.1.3). Catalysed by propionyl-CoA carboxylase beta subunit: FTO74_03115.
  (S)-Methylmalonyl-CoA <=> (R)-Methylmalonyl-CoA. (R)-Methylmalonyl-CoA <=> (S)-Methylmalonyl-CoA (R02765, EC 5.1.99.1). Catalysed by methylmalonyl-CoA/ethylmalonyl-CoA epimerase: mce (FTO74_10885).
  Oxaloacetate + Propanoyl-CoA <=> 2-Methylcitrate. 2-Methylcitrate + CoA <=> Propanoyl-CoA + Oxaloacetate + H2O (R00931, EC 2.3.3.5). Catalysed by 2-methylcitrate synthase: prpC (FTO74_17160), FTO74_17190.
  2-Methylcitrate => (Z)-But-2-ene-1,2,3-tricarboxylate. 2-Methylcitrate <=> (Z)-But-2-ene-1,2,3-tricarboxylate + H2O (R04424, EC 4.2.1.79). Catalysed by 2-methylcitrate dehydratase: FTO74_17155.
  (Z)-But-2-ene-1,2,3-tricarboxylate <=> (2S,3R)-3-Hydroxybutane-1,2,3-tricarboxylate. (2S,3R)-3-Hydroxybutane-1,2,3-tricarboxylate <=> (Z)-But-2-ene-1,2,3-tricarboxylate + H2O (R04425, EC 4.2.1.99). Catalysed by aconitate hydratase A / 2-methylisocitrate dehydratase: FTO74_00765.
  (2S,3R)-3-Hydroxybutane-1,2,3-tricarboxylate <=> Succinate. (2S,3R)-3-Hydroxybutane-1,2,3-tricarboxylate <=> Pyruvate + Succinate (R00409, EC 4.1.3.30). Catalysed by methylisocitrate lyase: prpB (FTO74_17165).
  Propanoyl-CoA <=> Propionyladenylate. Propionyladenylate + CoA <=> AMP + Propanoyl-CoA (R00926, EC 6.2.1.1). Catalysed by acetyl-CoA synthetase: acs (FTO74_02385).
  Propionyladenylate <=> Propanoate. ATP + Propanoate <=> Diphosphate + Propionyladenylate (R01354, EC 6.2.1.1). Catalysed by acetyl-CoA synthetase: acs.
  Thiamin diphosphate + 2-Oxobutanoate => 2-(alpha-Hydroxypropyl)thiamine diphosphate. 2-Oxobutanoate + Thiamin diphosphate <=> 2-(alpha-Hydroxypropyl)thiamine diphosphate + CO2 (R10996, EC 1.2.4.4). Catalysed by 2-oxoisovalerate dehydrogenase E1 component: FTO74_11325.
  2-(alpha-Hydroxypropyl)thiamine diphosphate + Enzyme N6-(lipoyl)lysine <=> Enzyme N6-(S-propyldihydrolipoyl)lysine + Thiamin diphosphate (R10997, EC 1.2.4.4). Catalysed by 2-oxoisovalerate dehydrogenase E1 component: FTO74_11325.
  Enzyme N6-(dihydrolipoyl)lysine => Enzyme N6-(lipoyl)lysine. Enzyme N6-(dihydrolipoyl)lysine + NAD+ <=> Enzyme N6-(lipoyl)lysine + NADH + H+ (R07618, EC 1.8.1.4). Catalysed by dihydrolipoyl dehydrogenase: lpdA (FTO74_00050).
  Propanoate <=> Propanoyl phosphate. ATP + Propanoate <=> ADP + Propanoyl phosphate (R01353, EC 2.7.2.1). Catalysed by acetate kinase: FTO74_07985.
  Acetyl-CoA => Malonyl-CoA. ATP + Acetyl-CoA + HCO3- <=> ADP + Orthophosphate + Malonyl-CoA (R00742, EC 6.4.1.2). Catalysed by acetyl-CoA carboxylase, biotin carboxylase subunit: accC (FTO74_07020); acetyl-CoA carboxylase carboxyl transferase subunit alpha: FTO74_09320; acetyl-CoA carboxylase carboxyl transferase subunit beta: FTO74_19005; acetyl-CoA carboxylase biotin carboxyl carrier protein: accB (FTO74_07015).
  (S)-Methylmalonate semialdehyde => Propanoyl-CoA. (S)-Methylmalonate semialdehyde + CoA + NAD+ <=> Propanoyl-CoA + CO2 + NADH + H+ (R00935, EC 1.2.1.27). Catalysed by malonate-semialdehyde dehydrogenase (acetylating) / methylmalonate-semialdehyde dehydrogenase: FTO74_13185.
  Succinate <=> Succinyl-CoA. ATP + Succinate + CoA <=> ADP + Orthophosphate + Succinyl-CoA (R00405, EC 6.2.1.5). Catalysed by succinyl-CoA synthetase alpha subunit: sucD (FTO74_17445); succinyl-CoA synthetase beta subunit: sucC (FTO74_17450).

Name of this pathway: Propanoate metabolism - Granulicella sp. WH15
KEGG pathway grw00640
Class: Metabolism > Carbohydrate metabolism

[Modules complete in this genome]
  Methylcitrate cycle (M00982)
